# Jcr4S01985.20 targets (part 1 of 4)

Organism: Jatropha curcas
Source: PlantRegMap
Method: promoter scan with the factor's binding motif, no further support

Genes with the motif in their promoter (6446):
Jcr4S00324.10, Jcr4S18452.10, Jcr4S09678.20, Jcr4S20569.10, Jcr4S25663.10, Jcr4S11602.30, Jcr4S01453.60, Jcr4S05484.10, Jcr4S02311.20, Jcr4S00100.90, Jcr4S26962.10, Jcr4S20875.10, Jcr4S25962.10, Jcr4S08365.20, Jcr4S10275.10, Jcr4S01996.20, Jcr4S00297.10, Jcr4S04737.10, Jcr4S00101.80, Jcr4S15232.20, Jcr4S04405.20, Jcr4S00387.30, Jcr4S03152.20, Jcr4S00359.80, Jcr4S15777.10,
Jcr4S02838.60, Jcr4S00578.40, Jcr4S08355.40, Jcr4S00094.90, Jcr4S11173.10, Jcr4S03963.10, Jcr4S14101.10, Jcr4S03619.20, Jcr4S26469.10, Jcr4S20385.30, Jcr4S06633.10, Jcr4S09398.10, Jcr4S16653.20, Jcr4S00924.100, Jcr4S00458.70, Jcr4S03310.10, Jcr4S01620.30, Jcr4S00098.30, Jcr4S01038.60, Jcr4S00525.20, Jcr4S00005.310, Jcr4S14233.30, Jcr4S00768.70, Jcr4S13215.20, Jcr4S20278.10,
Jcr4S18863.10, Jcr4S00651.60, Jcr4S06674.10, Jcr4S14375.40, Jcr4U36184.10, Jcr4S05335.10, Jcr4S15979.10, Jcr4S07674.10, Jcr4S17923.10, Jcr4S04391.10, Jcr4S11014.20, Jcr4S09377.20, Jcr4U31541.10, Jcr4S00333.40, Jcr4U30970.10, Jcr4S00007.240, Jcr4S00198.60, Jcr4S18751.10, Jcr4S16052.30, Jcr4S03391.60, Jcr4S03402.30, Jcr4S11280.10, Jcr4S21407.10, Jcr4S01022.10, Jcr4U30683.10,
Jcr4S07682.10, Jcr4S20341.30, Jcr4S00907.60, Jcr4U34546.10, Jcr4S02083.30, Jcr4S04796.20, Jcr4S05964.40, Jcr4S00491.30, Jcr4S12834.30, Jcr4S03824.30, Jcr4S03175.20, Jcr4S08543.10, Jcr4S00003.220, Jcr4S01062.60, Jcr4S19684.20, Jcr4S07718.10, Jcr4S00148.70, Jcr4S14369.10, Jcr4S13171.20, Jcr4S11792.20, Jcr4S03437.20, Jcr4S05631.10, Jcr4S08099.10, Jcr4S26674.10, Jcr4S02688.20,
Jcr4S00005.180, Jcr4S00005.40, Jcr4S03847.80, Jcr4S04245.40, Jcr4S00087.20, Jcr4S04684.30, Jcr4S00092.70, Jcr4U34626.10, Jcr4S04538.50, Jcr4S02720.10, Jcr4S07711.10, Jcr4U29371.10, Jcr4S05431.10, Jcr4S00277.30, Jcr4S09348.50, Jcr4S07877.10, Jcr4U33597.10, Jcr4S08523.10, Jcr4S02802.40, Jcr4S13891.10, Jcr4S06264.40, Jcr4S04827.20, Jcr4U33237.10, Jcr4S03036.10, Jcr4S17979.10,
Jcr4S04146.10, Jcr4S06922.10, Jcr4S00126.60, Jcr4S05497.20, Jcr4S06258.80, Jcr4S28606.10, Jcr4S12040.10, Jcr4S06953.20, Jcr4S13192.20, Jcr4S24886.20, Jcr4S00324.80, Jcr4S04000.30, Jcr4S05528.20, Jcr4S02134.20, Jcr4U35194.10, Jcr4S00409.140, Jcr4S09797.20, Jcr4S16471.20, Jcr4S20069.30, Jcr4S00075.100, Jcr4S02433.20, Jcr4S03467.20, Jcr4S04246.30, Jcr4S00228.90, Jcr4S21018.40,
Jcr4S12903.10, Jcr4S12130.10, Jcr4S28452.20, Jcr4S00073.110, Jcr4U33411.10, Jcr4S03058.60, Jcr4S09129.10, Jcr4S09049.10, Jcr4U35136.10, Jcr4S10509.10, Jcr4U30270.10, Jcr4S01234.40, Jcr4S03332.10, Jcr4S03363.50, Jcr4U33603.10, Jcr4U36147.10, Jcr4S10246.10, Jcr4S01556.80, Jcr4S00495.50, Jcr4U37197.10, Jcr4S08365.40, Jcr4S00361.140, Jcr4S26944.20, Jcr4S01503.80, Jcr4S11719.20,
Jcr4S03199.40, Jcr4S06921.30, Jcr4S15788.10, Jcr4S03841.30, Jcr4S04504.20, Jcr4S00259.120, Jcr4S05376.30, Jcr4S03384.60, Jcr4S00575.30, Jcr4U31029.20, Jcr4S27223.10, Jcr4S00082.80, Jcr4S01858.30, Jcr4S06663.10, Jcr4S00806.40, Jcr4S00552.150, Jcr4S00198.130, Jcr4U29909.10, Jcr4S01500.30, Jcr4S00096.150, Jcr4U29433.10, Jcr4S00232.50, Jcr4S14168.20, Jcr4S00098.200, Jcr4U28922.50,
Jcr4S25463.10, Jcr4S27075.30, Jcr4S02947.60, Jcr4S07479.20, Jcr4S04890.10, Jcr4S00535.10, Jcr4S00051.50, Jcr4U30977.10, Jcr4S04409.10, Jcr4S12182.10, Jcr4S06073.10, Jcr4S01938.20, Jcr4S02750.30, Jcr4S14805.10, Jcr4S00175.40, Jcr4S00050.100, Jcr4S02028.60, Jcr4S11084.30, Jcr4S01704.20, Jcr4S04487.10, Jcr4S05416.10, Jcr4S09826.10, Jcr4S02801.30, Jcr4S07276.20, Jcr4S02363.10,
Jcr4U31009.10, Jcr4S00097.60, Jcr4S01003.90, Jcr4S06990.40, Jcr4S09110.20, Jcr4S02131.60, Jcr4S14170.10, Jcr4U29697.10, Jcr4S23518.10, Jcr4S04487.20, Jcr4S00772.10, Jcr4S28474.10, Jcr4S01275.40, Jcr4S01823.30, Jcr4S05692.10, Jcr4S07315.10, Jcr4S04397.10, Jcr4S00937.60, Jcr4S21142.20, Jcr4S00051.140, Jcr4S05593.40, Jcr4S00378.120, Jcr4S26821.10, Jcr4S02140.30, Jcr4S10156.10,
Jcr4S20175.10, Jcr4S08031.30, Jcr4S26839.10, Jcr4U31087.10, Jcr4S07598.10, Jcr4S21964.10, Jcr4S01614.60, Jcr4S11570.10, Jcr4S09150.20, Jcr4S01416.90, Jcr4S07465.20, Jcr4S03060.20, Jcr4S01462.10, Jcr4S06936.20, Jcr4S27392.20, Jcr4S00497.10, Jcr4S01766.50, Jcr4S09861.20, Jcr4S00524.120, Jcr4S27235.10, Jcr4S00092.10, Jcr4S01281.70, Jcr4S08422.20, Jcr4S00033.60, Jcr4S09777.30,
Jcr4S02243.10, Jcr4S12779.20, Jcr4U38938.10, Jcr4S03587.20, Jcr4U33253.10, Jcr4S09931.10, Jcr4S02587.20, Jcr4S00004.220, Jcr4S04101.20, Jcr4S09709.30, Jcr4S00122.200, Jcr4S17813.10, Jcr4S25130.10, Jcr4S10049.30, Jcr4S02569.40, Jcr4S06028.10, Jcr4S02030.10, Jcr4S05362.10, Jcr4S01866.100, Jcr4S10114.10, Jcr4U29883.20, Jcr4S22234.10, Jcr4S12295.10, Jcr4S15637.20, Jcr4U35529.10,
Jcr4S06621.20, Jcr4S16341.10, Jcr4S10077.10, Jcr4S19433.20, Jcr4S08875.10, Jcr4S25988.30, Jcr4S02372.30, Jcr4S28185.10, Jcr4S04967.10, Jcr4S02794.30, Jcr4U29971.10, Jcr4S00179.90, Jcr4S27815.10, Jcr4S01477.50, Jcr4S07128.10, Jcr4S00587.140, Jcr4S00534.100, Jcr4S01675.20, Jcr4S05584.20, Jcr4S04469.50, Jcr4S01395.10, Jcr4S04878.50, Jcr4S13852.30, Jcr4S06215.10, Jcr4S01152.20,
Jcr4S03681.10, Jcr4S07038.10, Jcr4S02197.40, Jcr4S00065.190, Jcr4U30887.10, Jcr4S00326.80, Jcr4S03719.30, Jcr4S00049.80, Jcr4S14993.10, Jcr4S27921.10, Jcr4S05841.10, Jcr4S20028.20, Jcr4U29398.10, Jcr4S01338.30, Jcr4S05113.20, Jcr4S07369.20, Jcr4S01280.10, Jcr4S01363.40, Jcr4S00619.120, Jcr4S04191.10, Jcr4S24459.10, Jcr4S00346.30, Jcr4S07221.30, Jcr4U32638.10, Jcr4S12426.10,
Jcr4S09086.20, Jcr4S15992.30, Jcr4S00193.60, Jcr4S03171.20, Jcr4S06785.60, Jcr4S01918.20, Jcr4S00665.100, Jcr4S00720.20, Jcr4S02858.10, Jcr4S00135.180, Jcr4S26836.10, Jcr4S16472.10, Jcr4S00226.140, Jcr4U33552.10, Jcr4S27319.10, Jcr4S06385.10, Jcr4S20636.30, Jcr4S00511.30, Jcr4S01486.10, Jcr4S00002.240, Jcr4S11311.10, Jcr4S00256.20, Jcr4S20415.10, Jcr4S08060.10, Jcr4S12983.20,
Jcr4S03995.30, Jcr4S01171.60, Jcr4S07516.10, Jcr4S06436.20, Jcr4U35651.20, Jcr4S03552.50, Jcr4S00655.80, Jcr4S28117.10, Jcr4S06987.30, Jcr4S22575.10, Jcr4S03109.30, Jcr4S20286.30, Jcr4U33553.10, Jcr4U31847.10, Jcr4S03610.30, Jcr4S14346.20, Jcr4U29031.20, Jcr4S07645.20, Jcr4S25348.20, Jcr4S16748.20, Jcr4U30830.10, Jcr4S06328.10, Jcr4S11203.10, Jcr4S06323.40, Jcr4S03406.70,
Jcr4S05445.20, Jcr4S26214.20, Jcr4S00033.260, Jcr4S03478.50, Jcr4S00502.80, Jcr4S07755.10, Jcr4S00095.100, Jcr4S00049.120, Jcr4S00926.30, Jcr4S19706.10, Jcr4S11387.20, Jcr4U31681.10, Jcr4S02158.60, Jcr4S16256.10, Jcr4S01696.10, Jcr4S00282.50, Jcr4S24927.10, Jcr4S01732.10, Jcr4S00401.50, Jcr4S09032.20, Jcr4S26494.10, Jcr4S02210.10, Jcr4S00605.20, Jcr4S01232.90, Jcr4S09473.20,
Jcr4S10473.10, Jcr4S06098.20, Jcr4S00326.40, Jcr4S10660.10, Jcr4S05748.30, Jcr4U31048.10, Jcr4S00270.10, Jcr4U30658.10, Jcr4S00512.40, Jcr4S00039.30, Jcr4U34707.10, Jcr4S05089.10, Jcr4S08137.20, Jcr4S00043.140, Jcr4S23933.10, Jcr4S15060.10, Jcr4S27146.30, Jcr4S06153.10, Jcr4S13170.40, Jcr4S00017.220, Jcr4S00914.40, Jcr4S08699.20, Jcr4U30706.10, Jcr4S13767.20, Jcr4S15535.10,
Jcr4S00205.150, Jcr4S05069.20, Jcr4S05567.10, Jcr4S01536.40, Jcr4S03806.10, Jcr4U37557.10, Jcr4S00910.50, Jcr4S02313.30, Jcr4S16408.10, Jcr4S01429.90, Jcr4S20661.10, Jcr4S16797.10, Jcr4S02621.10, Jcr4S18651.10, Jcr4S14203.10, Jcr4S28526.30, Jcr4S00344.30, Jcr4S06208.30, Jcr4S03124.40, Jcr4S04676.20, Jcr4S01445.50, Jcr4U29105.10, Jcr4S02132.30, Jcr4S20187.10, Jcr4S02938.30,
Jcr4S19814.20, Jcr4S01985.70, Jcr4S04025.10, Jcr4U34728.10, Jcr4U36438.10, Jcr4S05904.20, Jcr4U31973.10, Jcr4S00531.10, Jcr4S04628.10, Jcr4S12549.20, Jcr4S00206.20, Jcr4S18578.10, Jcr4S16569.10, Jcr4S12290.30, Jcr4S04864.10, Jcr4S01650.110, Jcr4S08273.20, Jcr4S02542.60, Jcr4S01538.50, Jcr4S25079.10, Jcr4U29710.10, Jcr4S10075.10, Jcr4S16792.10, Jcr4U33669.10, Jcr4S02983.10,
Jcr4S22751.10, Jcr4S05103.20, Jcr4S00906.40, Jcr4S21842.30, Jcr4S03420.60, Jcr4S00472.140, Jcr4S23924.10, Jcr4S00462.40, Jcr4S15505.10, Jcr4S00528.30, Jcr4S02290.60, Jcr4S12959.40, Jcr4S01237.100, Jcr4S00945.70, Jcr4S00401.40, Jcr4S11545.30, Jcr4S00731.50, Jcr4S25603.20, Jcr4S02603.10, Jcr4S02438.20, Jcr4S03691.30, Jcr4S02214.30, Jcr4S01077.40, Jcr4S28496.10, Jcr4S01538.20,
Jcr4U37411.10, Jcr4S08322.20, Jcr4S19412.10, Jcr4S05289.30, Jcr4S00591.60, Jcr4S13399.10, Jcr4S03043.60, Jcr4S05776.10, Jcr4S19689.10, Jcr4S13521.10, Jcr4S19260.10, Jcr4S04804.40, Jcr4S10472.10, Jcr4S04162.20, Jcr4S26431.10, Jcr4S07985.50, Jcr4S15533.10, Jcr4S23097.10, Jcr4S02887.20, Jcr4S07377.10, Jcr4S00456.50, Jcr4S09388.10, Jcr4S00515.20, Jcr4S28398.20, Jcr4S16731.10,
Jcr4S07551.20, Jcr4S00961.50, Jcr4U28881.30, Jcr4S02364.20, Jcr4S18961.30, Jcr4S00083.150, Jcr4U30998.30, Jcr4S03418.10, Jcr4S00003.430, Jcr4S00544.10, Jcr4S00008.420, Jcr4S08931.40, Jcr4S11986.10, Jcr4S10981.30, Jcr4S20667.10, Jcr4S01921.40, Jcr4S00845.160, Jcr4S03705.40, Jcr4S10695.10, Jcr4S02840.40, Jcr4S00603.90, Jcr4S09857.50, Jcr4S07347.60, Jcr4S17355.10, Jcr4S09539.30,
Jcr4S06626.10, Jcr4S00919.30, Jcr4S12199.10, Jcr4S05022.20, Jcr4S00456.150, Jcr4U31491.10, Jcr4S01654.10, Jcr4S27365.20, Jcr4S01714.20, Jcr4S03325.30, Jcr4U33836.10, Jcr4S02589.30, Jcr4U34567.10, Jcr4S26958.30, Jcr4S04918.10, Jcr4S14593.10, Jcr4S01939.40, Jcr4U30100.10, Jcr4S04942.30, Jcr4S01136.50, Jcr4S02971.30, Jcr4S16521.20, Jcr4S06718.40, Jcr4S02701.20, Jcr4S00433.10,
Jcr4S01801.30, Jcr4S00435.80, Jcr4S28102.10, Jcr4S05170.10, Jcr4S00819.20, Jcr4S01690.40, Jcr4S09416.10, Jcr4S00987.30, Jcr4S17040.20, Jcr4S07883.20, Jcr4S16660.30, Jcr4S11491.20, Jcr4S09527.20, Jcr4S01392.20, Jcr4S00172.140, Jcr4S01979.10, Jcr4S11334.10, Jcr4S01806.10, Jcr4S06256.40, Jcr4S26845.20, Jcr4S01932.60, Jcr4S11929.20, Jcr4S01278.30, Jcr4S00752.160, Jcr4S07331.60,
Jcr4S10537.10, Jcr4S00166.40, Jcr4S17829.10, Jcr4S01270.50, Jcr4S03665.50, Jcr4S01993.20, Jcr4S01328.20, Jcr4S07625.20, Jcr4S01613.60, Jcr4S08281.10, Jcr4U33767.10, Jcr4S00831.30, Jcr4S02971.10, Jcr4S01234.90, Jcr4U29321.10, Jcr4S00122.150, Jcr4S06063.20, Jcr4S04257.30, Jcr4S05388.10, Jcr4S00327.100, Jcr4S01666.120, Jcr4S25854.30, Jcr4S01334.20, Jcr4S22492.20, Jcr4S08005.10,
Jcr4S00208.160, Jcr4U29686.10, Jcr4S09873.30, Jcr4S01326.30, Jcr4S00615.100, Jcr4S00578.30, Jcr4S01099.60, Jcr4S00550.10, Jcr4S04296.30, Jcr4S05579.30, Jcr4U31241.10, Jcr4S02145.60, Jcr4S13619.10, Jcr4S02869.50, Jcr4U35770.10, Jcr4S27086.10, Jcr4S06534.10, Jcr4S23759.10, Jcr4S20042.10, Jcr4U30745.20, Jcr4S14476.10, Jcr4S00184.90, Jcr4S05714.10, Jcr4S01901.60, Jcr4S02978.10,
Jcr4S00513.70, Jcr4S25330.10, Jcr4S03573.30, Jcr4S01936.50, Jcr4S02411.20, Jcr4U35337.10, Jcr4S00198.110, Jcr4U29202.10, Jcr4S11494.10, Jcr4S06773.10, Jcr4U34451.10, Jcr4S08819.10, Jcr4S16581.10, Jcr4S00878.10, Jcr4S00328.30, Jcr4S03892.10, Jcr4S06306.30, Jcr4S05517.30, Jcr4S00460.40, Jcr4S25840.10, Jcr4S13334.10, Jcr4S27128.10, Jcr4S01770.20, Jcr4S00007.400, Jcr4S02388.30,
Jcr4S00059.80, Jcr4S24165.10, Jcr4U30147.10, Jcr4S04248.60, Jcr4S21837.10, Jcr4S02582.50, Jcr4S23724.10, Jcr4U33343.10, Jcr4S21000.20, Jcr4S00982.80, Jcr4S00722.10, Jcr4S15889.20, Jcr4S03055.40, Jcr4U31109.20, Jcr4S09059.10, Jcr4S04530.10, Jcr4S11671.10, Jcr4S19553.20, Jcr4U30318.30, Jcr4S00664.60, Jcr4S07677.10, Jcr4S05407.40, Jcr4S16630.20, Jcr4S04426.20, Jcr4S16364.10,
Jcr4S20632.10, Jcr4S05265.30, Jcr4S01905.40, Jcr4S04732.50, Jcr4S00582.110, Jcr4S01884.110, Jcr4S00851.50, Jcr4S04770.20, Jcr4S17753.10, Jcr4S13695.20, Jcr4S02669.60, Jcr4S00113.80, Jcr4S03654.10, Jcr4S19371.10, Jcr4S10652.50, Jcr4S06273.10, Jcr4S20253.20, Jcr4S06240.10, Jcr4S02265.10, Jcr4U29439.10, Jcr4S00348.80, Jcr4S03824.50, Jcr4S09576.10, Jcr4S04457.20, Jcr4S02665.10,
Jcr4S17708.10, Jcr4S07919.10, Jcr4S07898.20, Jcr4S02490.50, Jcr4U31229.20, Jcr4S10200.20, Jcr4S04531.20, Jcr4S04178.30, Jcr4S00861.20, Jcr4S01330.20, Jcr4S02691.20, Jcr4U29439.30, Jcr4S07317.30, Jcr4S15905.30, Jcr4S00947.10, Jcr4S01177.20, Jcr4S01316.10, Jcr4S08041.10, Jcr4S04106.10, Jcr4S00303.30, Jcr4S04879.30, Jcr4S00379.100, Jcr4S14913.10, Jcr4S08000.20, Jcr4S01349.30,
Jcr4S19847.10, Jcr4U31066.20, Jcr4S01879.50, Jcr4S02066.10, Jcr4S00032.20, Jcr4S17004.10, Jcr4U35391.10, Jcr4S00383.40, Jcr4S00779.10, Jcr4S09728.50, Jcr4S28466.10, Jcr4S00006.100, Jcr4U30610.10, Jcr4S07733.10, Jcr4S00296.200, Jcr4S12208.30, Jcr4S08021.10, Jcr4S11184.30, Jcr4S07200.10, Jcr4S03304.40, Jcr4S23161.10, Jcr4S09803.40, Jcr4S06393.40, Jcr4S00319.10, Jcr4S19367.10,
Jcr4S20195.10, Jcr4S10049.20, Jcr4S09145.20, Jcr4S01188.70, Jcr4S02843.50, Jcr4S00387.40, Jcr4S10948.10, Jcr4S15102.20, Jcr4S07155.40, Jcr4S21290.30, Jcr4S11140.20, Jcr4S21951.10, Jcr4S00377.60, Jcr4S20380.10, Jcr4S00715.60, Jcr4S00106.130, Jcr4S00706.70, Jcr4S00049.100, Jcr4S13695.30, Jcr4S00848.30, Jcr4S15960.20, Jcr4S26254.10, Jcr4S00297.70, Jcr4S03706.10, Jcr4S07480.60,
Jcr4S20743.10, Jcr4S00460.30, Jcr4S07715.10, Jcr4S12859.50, Jcr4S00098.190, Jcr4U36763.10, Jcr4S00584.70, Jcr4S01562.50, Jcr4U31027.20, Jcr4S03021.30, Jcr4S28176.20, Jcr4S06248.20, Jcr4S16605.20, Jcr4S27028.20, Jcr4S11904.10, Jcr4S23582.10, Jcr4S13850.10, Jcr4S04886.10, Jcr4S02190.70, Jcr4S20484.10, Jcr4S00256.60, Jcr4S05012.30, Jcr4S00360.40, Jcr4S06907.10, Jcr4S20733.10,
Jcr4S08544.10, Jcr4S02131.40, Jcr4S27403.10, Jcr4S00456.10, Jcr4S07828.30, Jcr4S20217.10, Jcr4S00795.110, Jcr4S19357.10, Jcr4S08728.10, Jcr4S07896.40, Jcr4S00727.10, Jcr4S05574.10, Jcr4S01354.30, Jcr4S10919.10, Jcr4S26802.20, Jcr4S24710.10, Jcr4S25834.10, Jcr4S08792.10, Jcr4S01111.70, Jcr4S08370.20, Jcr4S00321.80, Jcr4U32903.10, Jcr4S10865.10, Jcr4S13035.20, Jcr4S03023.30,
Jcr4S03952.20, Jcr4S09651.10, Jcr4S01365.40, Jcr4S00418.80, Jcr4S00033.210, Jcr4S05445.10, Jcr4S08928.10, Jcr4S08472.20, Jcr4S00378.90, Jcr4S09208.40, Jcr4S00591.140, Jcr4S00118.60, Jcr4S14855.10, Jcr4S00856.60, Jcr4S00262.80, Jcr4S01506.40, Jcr4S00277.40, Jcr4S00110.90, Jcr4S00232.30, Jcr4S06903.10, Jcr4S16897.20, Jcr4S01322.70, Jcr4S02897.30, Jcr4S02329.50, Jcr4S01391.10,
Jcr4S25753.10, Jcr4S03573.10, Jcr4S24198.10, Jcr4S00510.100, Jcr4U28931.30, Jcr4S17823.20, Jcr4S05079.20, Jcr4S00138.60, Jcr4S19766.10, Jcr4S05705.10, Jcr4S15438.10, Jcr4S28459.30, Jcr4S00072.130, Jcr4S00151.110, Jcr4S00489.100, Jcr4S01833.30, Jcr4S00408.70, Jcr4U34936.10, Jcr4S02187.20, Jcr4S03484.10, Jcr4S13730.20, Jcr4S05082.10, Jcr4S06068.40, Jcr4S03023.20, Jcr4S07339.20,
Jcr4S04099.20, Jcr4S04644.30, Jcr4U35706.10, Jcr4S01004.40, Jcr4S24338.20, Jcr4U34914.10, Jcr4S00735.20, Jcr4S22827.10, Jcr4U36659.10, Jcr4S00745.10, Jcr4U31391.20, Jcr4S16308.30, Jcr4S00493.20, Jcr4S13048.10, Jcr4U32316.10, Jcr4S02324.20, Jcr4S07152.20, Jcr4S01808.30, Jcr4S02009.30, Jcr4U30996.10, Jcr4S11433.20, Jcr4S02189.50, Jcr4S06083.10, Jcr4S04999.20, Jcr4S26683.20,
Jcr4U38792.10, Jcr4S01689.10, Jcr4S17997.10, Jcr4S02119.10, Jcr4S07015.30, Jcr4S01062.80, Jcr4U30500.10, Jcr4S26697.10, Jcr4S16566.20, Jcr4U29195.20, Jcr4S13194.40, Jcr4U36501.10, Jcr4U29929.30, Jcr4S16414.10, Jcr4S03309.10, Jcr4U37958.30, Jcr4S00135.100, Jcr4S16080.20, Jcr4S00020.10, Jcr4S27276.10, Jcr4S06450.20, Jcr4S00161.120, Jcr4S25948.10, Jcr4S03438.50, Jcr4S01102.50,
Jcr4S00924.60, Jcr4S01346.10, Jcr4S00770.130, Jcr4S02230.10, Jcr4S11093.40, Jcr4S17642.10, Jcr4S01256.20, Jcr4S06218.20, Jcr4S01203.80, Jcr4S00795.10, Jcr4S14679.10, Jcr4S06315.40, Jcr4S00021.320, Jcr4S08799.20, Jcr4U31082.40, Jcr4S15884.10, Jcr4S02652.70, Jcr4S11635.10, Jcr4S10964.10, Jcr4S19857.10, Jcr4S04277.30, Jcr4S02024.50, Jcr4S16192.30, Jcr4S03081.20, Jcr4S21060.10,
Jcr4S03195.30, Jcr4U29430.30, Jcr4S12873.20, Jcr4S18951.10, Jcr4S15653.20, Jcr4S07751.10, Jcr4U31733.10, Jcr4S04447.30, Jcr4S00042.140, Jcr4S02311.30, Jcr4S01551.20, Jcr4S00579.20, Jcr4S00448.10, Jcr4S16519.10, Jcr4S00803.20, Jcr4S05826.10, Jcr4S02932.10, Jcr4S21404.10, Jcr4S00034.210, Jcr4S00063.140, Jcr4S04437.20, Jcr4S16403.20, Jcr4S21583.10, Jcr4S00570.40, Jcr4S11630.10,
Jcr4S23994.10, Jcr4S01557.20, Jcr4S11354.30, Jcr4U33751.10, Jcr4S25900.20, Jcr4S18671.20, Jcr4S00310.20, Jcr4S09327.20, Jcr4S13343.20, Jcr4S11428.50, Jcr4S26786.30, Jcr4S24672.10, Jcr4S00273.140, Jcr4S01180.60, Jcr4S00788.110, Jcr4S15754.10, Jcr4U30979.20, Jcr4S02743.20, Jcr4S22400.10, Jcr4S02545.10, Jcr4S14191.10, Jcr4S00003.180, Jcr4S03146.70, Jcr4S02821.10, Jcr4U31639.10,
Jcr4U35580.10, Jcr4S07743.10, Jcr4S01173.10, Jcr4S09434.10, Jcr4U30127.10, Jcr4S26166.10, Jcr4S16460.10, Jcr4S04873.40, Jcr4S03985.10, Jcr4S19620.10, Jcr4S26468.10, Jcr4S00891.90, Jcr4S03892.40, Jcr4S14195.10, Jcr4S02093.10, Jcr4U31013.20, Jcr4U35427.10, Jcr4S03746.40, Jcr4S00889.60, Jcr4S04576.20, Jcr4S15717.10, Jcr4S15526.10, Jcr4S14810.10, Jcr4S00131.150, Jcr4S02414.40,
Jcr4S02445.40, Jcr4U29349.10, Jcr4S13557.10, Jcr4S11965.10, Jcr4S06839.10, Jcr4S06578.20, Jcr4S05906.20, Jcr4U29391.20, Jcr4U29499.10, Jcr4S20926.20, Jcr4S00716.10, Jcr4S00909.70, Jcr4S18220.20, Jcr4S06482.60, Jcr4S00852.30, Jcr4S01306.10, Jcr4U33257.20, Jcr4S20831.20, Jcr4S00232.40, Jcr4S07942.20, Jcr4U31689.10, Jcr4U34605.10, Jcr4S24392.10, Jcr4S00021.350, Jcr4U31180.20,
Jcr4S09802.20, Jcr4S14339.20, Jcr4S03984.10, Jcr4S27783.10, Jcr4S01558.10, Jcr4S00038.180, Jcr4S17670.10, Jcr4S00061.80, Jcr4S09615.20, Jcr4S14705.10, Jcr4S07530.20, Jcr4S04994.20, Jcr4S23691.10, Jcr4S03757.30, Jcr4S01781.80, Jcr4S05454.10, Jcr4S01501.10, Jcr4S11115.10, Jcr4S01019.30, Jcr4S01523.50, Jcr4S05850.10, Jcr4S07726.60, Jcr4S19260.20, Jcr4S10890.30, Jcr4S07377.40,
Jcr4S26937.20, Jcr4S21508.20, Jcr4U29060.10, Jcr4U29443.20, Jcr4S10926.30, Jcr4S01674.10, Jcr4U31618.20, Jcr4S05735.40, Jcr4U28802.10, Jcr4S11046.30, Jcr4S00128.120, Jcr4S04765.10, Jcr4S09064.10, Jcr4S11755.10, Jcr4S03646.30, Jcr4S18482.10, Jcr4S00194.10, Jcr4S19731.40, Jcr4S02125.60, Jcr4S05470.10, Jcr4S04074.20, Jcr4S00096.230, Jcr4S02275.60, Jcr4S13013.30, Jcr4S03289.70,
Jcr4S09774.30, Jcr4S19698.30, Jcr4S05528.10, Jcr4S14135.10, Jcr4S24415.10, Jcr4S04407.10, Jcr4S00730.80, Jcr4S03088.10, Jcr4S11114.10, Jcr4S16737.10, Jcr4S00545.110, Jcr4S00241.40, Jcr4S04454.20, Jcr4S26555.10, Jcr4S00037.10, Jcr4S01508.40, Jcr4S02739.100, Jcr4S13118.20, Jcr4S16328.10, Jcr4S18245.10, Jcr4S22592.10, Jcr4S00038.160, Jcr4S13137.20, Jcr4S11917.20, Jcr4S05774.10,
Jcr4S04901.40, Jcr4S09153.30, Jcr4S13537.30, Jcr4S25493.10, Jcr4S06658.30, Jcr4S08087.20, Jcr4S00642.40, Jcr4S05744.30, Jcr4S05718.30, Jcr4S12966.20, Jcr4S10971.40, Jcr4S18039.10, Jcr4S00040.10, Jcr4S00685.50, Jcr4S01315.10, Jcr4S01573.50, Jcr4S09922.30, Jcr4S20229.20, Jcr4S04030.20, Jcr4S10361.10, Jcr4S17847.10, Jcr4S04006.20, Jcr4S02263.20, Jcr4S00471.10, Jcr4S05955.30,
Jcr4S02347.60, Jcr4S08310.10, Jcr4S01945.10, Jcr4S17047.10, Jcr4S00619.50, Jcr4S05298.10, Jcr4S00006.280, Jcr4S24141.10, Jcr4S11462.10, Jcr4S03183.40, Jcr4S15651.20, Jcr4S00050.40, Jcr4S23187.10, Jcr4U29290.20, Jcr4S00158.80, Jcr4S00206.70, Jcr4S11001.10, Jcr4U33247.10, Jcr4S03035.10, Jcr4S02739.20, Jcr4S00080.10, Jcr4S00199.110, Jcr4S08626.10, Jcr4S00784.10, Jcr4S00055.50,
Jcr4S00238.110, Jcr4S15604.20, Jcr4S17000.10, Jcr4S03468.60, Jcr4S25192.10, Jcr4S05416.20, Jcr4S02981.50, Jcr4S00969.30, Jcr4S00575.50, Jcr4S11634.20, Jcr4S09390.20, Jcr4S00745.120, Jcr4S04872.10, Jcr4S01679.50, Jcr4S00414.60, Jcr4S13005.10, Jcr4S26092.20, Jcr4S22678.10, Jcr4S14891.10, Jcr4S21462.50, Jcr4S00152.50, Jcr4U35513.10, Jcr4S03925.10, Jcr4S01326.10, Jcr4S00098.150,
Jcr4S11801.10, Jcr4S13171.10, Jcr4S00882.50, Jcr4S03039.30, Jcr4S15048.10, Jcr4S27827.10, Jcr4S24993.30, Jcr4S00307.90, Jcr4U29910.10, Jcr4S11531.10, Jcr4S15858.10, Jcr4S04971.60, Jcr4S00452.40, Jcr4S28561.10, Jcr4S13722.10, Jcr4U33613.10, Jcr4U34631.10, Jcr4S02510.30, Jcr4S12801.20, Jcr4S16474.10, Jcr4S28122.10, Jcr4S28564.30, Jcr4S19663.10, Jcr4S07691.20, Jcr4S04455.30,
Jcr4U31209.10, Jcr4S01274.70, Jcr4S13213.30, Jcr4S00043.120, Jcr4S05241.10, Jcr4S00271.50, Jcr4S07999.40, Jcr4S09209.40, Jcr4S00359.70, Jcr4S10507.10, Jcr4S16601.40, Jcr4S03171.70, Jcr4S17173.40, Jcr4S09313.10, Jcr4S11835.10, Jcr4S09632.20, Jcr4S16331.10, Jcr4S03751.20, Jcr4S14868.10, Jcr4S00092.80, Jcr4S26157.10, Jcr4S10290.20, Jcr4U31858.10, Jcr4S02848.50, Jcr4S05999.10,
Jcr4S03916.20, Jcr4S15824.20, Jcr4S00907.20, Jcr4S02178.10, Jcr4S02379.10, Jcr4S02539.10, Jcr4S00868.20, Jcr4S00312.110, Jcr4S00117.170, Jcr4S02081.30, Jcr4S03653.30, Jcr4S03334.20, Jcr4S25840.20, Jcr4U32484.10, Jcr4S04300.10, Jcr4S01433.40, Jcr4S26863.30, Jcr4S09589.20, Jcr4S05522.20, Jcr4S03284.30, Jcr4S18629.10, Jcr4S10818.10, Jcr4S15922.30, Jcr4S01887.20, Jcr4S00706.90,
Jcr4S00808.10, Jcr4S01121.20, Jcr4S03430.20, Jcr4S00432.30, Jcr4S00782.30, Jcr4S05985.20, Jcr4S27428.10, Jcr4S00141.130, Jcr4S00763.40, Jcr4S24762.20, Jcr4U32593.10, Jcr4S01671.40, Jcr4S09181.10, Jcr4S03597.10, Jcr4S11539.10, Jcr4S27084.10, Jcr4S20511.20, Jcr4S07267.40, Jcr4S04187.30, Jcr4S14196.10, Jcr4S08373.30, Jcr4S03289.60, Jcr4S01379.60, Jcr4S00150.170, Jcr4S02744.40,
Jcr4S00106.20, Jcr4S03734.30, Jcr4S28167.10, Jcr4S01427.10, Jcr4S10516.10, Jcr4S06049.20, Jcr4S01554.80, Jcr4S04135.40, Jcr4S00014.120, Jcr4S19588.10, Jcr4S09458.40, Jcr4S03453.30, Jcr4S13108.30, Jcr4S17064.10, Jcr4S16456.10, Jcr4S03879.10, Jcr4S04031.10, Jcr4S02521.10, Jcr4S20511.40, Jcr4S04149.70, Jcr4S00435.60, Jcr4S00816.30, Jcr4S01651.10, Jcr4S13000.10, Jcr4S13888.30,
Jcr4U30655.20, Jcr4S07623.10, Jcr4S03558.20, Jcr4S00351.80, Jcr4S05901.10, Jcr4S25879.10, Jcr4S01629.10, Jcr4S02508.10, Jcr4S02981.40, Jcr4S04797.40, Jcr4S02632.30, Jcr4S02110.70, Jcr4S12782.10, Jcr4S02810.10, Jcr4S01179.70, Jcr4S07029.20, Jcr4S04854.10, Jcr4S00137.160, Jcr4S20167.20, Jcr4S00743.10, Jcr4S11533.40, Jcr4S01490.30, Jcr4S17433.10, Jcr4S00170.210, Jcr4S06963.30,
Jcr4S05351.30, Jcr4S00112.70, Jcr4S16878.20, Jcr4S05350.10, Jcr4S20074.10, Jcr4U29620.10, Jcr4S05540.30, Jcr4S00017.180, Jcr4S20781.10, Jcr4S09407.20, Jcr4S00057.310, Jcr4S11102.30, Jcr4S04209.20, Jcr4S26833.10, Jcr4S21012.10, Jcr4U36861.10, Jcr4S12974.20, Jcr4S26164.10, Jcr4S05485.10, Jcr4S26628.10, Jcr4S01578.30, Jcr4U32506.10, Jcr4S15981.10, Jcr4S22106.10, Jcr4U34132.10,
Jcr4S05633.10, Jcr4S00037.300, Jcr4U38154.10, Jcr4S19906.30, Jcr4S21033.20, Jcr4S10038.10, Jcr4S03799.20, Jcr4S03635.50, Jcr4S01735.10, Jcr4S03748.90, Jcr4S06365.10, Jcr4S00240.90, Jcr4S19175.10, Jcr4S05402.10, Jcr4S03613.20, Jcr4U31736.20, Jcr4S17037.10, Jcr4S10142.30, Jcr4S28552.10, Jcr4S00084.20, Jcr4S07598.20, Jcr4S00862.20, Jcr4U30932.10, Jcr4S01633.10, Jcr4S21323.10,
Jcr4S09296.10, Jcr4S00055.90, Jcr4S04797.10, Jcr4S16026.30, Jcr4S03362.10, Jcr4S12232.20, Jcr4S02771.20, Jcr4S05746.10, Jcr4S01994.40, Jcr4S01937.10, Jcr4U31398.20, Jcr4S01286.10, Jcr4S20191.20, Jcr4S04312.10, Jcr4S06081.40, Jcr4S18806.10, Jcr4S23559.10, Jcr4S00433.80, Jcr4S01260.30, Jcr4S07435.10, Jcr4S00217.30, Jcr4S00798.70, Jcr4S16178.30, Jcr4S01406.50, Jcr4S00866.30,
Jcr4S01066.20, Jcr4S00947.20, Jcr4S00993.30, Jcr4U32900.10, Jcr4S07112.10, Jcr4S05619.20, Jcr4S07998.10, Jcr4S00791.20, Jcr4S16011.10, Jcr4S02796.30, Jcr4S09914.20, Jcr4S06221.20, Jcr4S13922.10, Jcr4S16615.60, Jcr4S11347.20, Jcr4S03023.40, Jcr4S01569.60, Jcr4S03268.50, Jcr4S03405.30, Jcr4U30358.10, Jcr4S07966.20, Jcr4S00784.110, Jcr4S02924.50, Jcr4S00008.170, Jcr4S00303.20,
Jcr4S15441.10, Jcr4S01221.60, Jcr4S00699.90, Jcr4S00027.200, Jcr4S21535.40, Jcr4S00003.250, Jcr4S14023.10, Jcr4S01228.20, Jcr4S00011.110, Jcr4U31880.10, Jcr4S09979.10, Jcr4S00344.40, Jcr4S00160.60, Jcr4S13425.10, Jcr4S19713.20, Jcr4S02426.40, Jcr4S28534.10, Jcr4S06527.10, Jcr4S26264.20, Jcr4U37489.10, Jcr4S02494.10, Jcr4S13547.20, Jcr4S04154.20, Jcr4S21513.10, Jcr4S02351.40,
Jcr4S07636.20, Jcr4S01621.90, Jcr4S13567.20, Jcr4S04975.10, Jcr4S06483.30, Jcr4S01655.10, Jcr4U37482.10, Jcr4S03041.30, Jcr4S00189.40, Jcr4S02561.10, Jcr4S10540.20, Jcr4S00642.60, Jcr4U37202.10, Jcr4S03307.20, Jcr4S06593.10, Jcr4S04415.30, Jcr4S10782.20, Jcr4U32843.10, Jcr4S12813.20, Jcr4S21488.10, Jcr4S00013.150, Jcr4S10442.10, Jcr4S00429.40, Jcr4S00617.90, Jcr4S21292.20,
Jcr4S15863.10, Jcr4S02435.50, Jcr4S00593.110, Jcr4S16734.10, Jcr4S00378.100, Jcr4S03356.50, Jcr4S04354.70, Jcr4S06595.20, Jcr4S21558.10, Jcr4S00913.40, Jcr4S00637.40, Jcr4S00007.310, Jcr4S03858.10, Jcr4S00409.110, Jcr4S05256.10, Jcr4S17177.10, Jcr4S03077.10, Jcr4S00340.120, Jcr4S02650.60, Jcr4S02432.10, Jcr4S11225.10, Jcr4S20015.20, Jcr4S14856.20, Jcr4S14039.10, Jcr4S21515.10,
Jcr4S13976.20, Jcr4S10179.10, Jcr4U32912.10, Jcr4S10545.10, Jcr4S00922.30, Jcr4S21129.10, Jcr4S03475.30, Jcr4S01660.30, Jcr4S00071.230, Jcr4S08969.20, Jcr4S22115.10, Jcr4S11683.10, Jcr4S21557.10, Jcr4S27591.10, Jcr4S00014.110, Jcr4S00605.40, Jcr4S03674.20, Jcr4S00294.80, Jcr4S01805.40, Jcr4S02642.80, Jcr4S27636.20, Jcr4S00600.160, Jcr4S00688.90, Jcr4S10519.40, Jcr4S07776.20,
Jcr4S00294.90, Jcr4S04068.50, Jcr4S00616.60, Jcr4S00126.10, Jcr4S00150.150, Jcr4S05875.20, Jcr4S01535.40, Jcr4S06381.10, Jcr4S03458.20, Jcr4U33141.10, Jcr4S00066.80, Jcr4S16219.20, Jcr4S04254.40, Jcr4S06845.30, Jcr4S26642.30, Jcr4S09882.10, Jcr4U34317.10, Jcr4S00357.80, Jcr4S00090.20, Jcr4S00593.20, Jcr4S00031.110, Jcr4S00205.160, Jcr4S00139.160, Jcr4S01944.80, Jcr4U30807.10
